# Exopolysaccharide biosynthesis - Proteus mirabilis BB2000
KEGG pathway pmib00543
Organism: Proteus mirabilis BB2000 (Prokaryotes > Bacteria > Enterobacteria > Proteus)
The steps and any description are KEGG's general ones. This genome's genes are matched to them by orthology.
Class: Metabolism > Glycan biosynthesis and metabolism

## Genes
- wecA (BB2000_3347): undecaprenyl-phosphate alpha-N-acetylglucosaminyl 1-phosphate transferase [K02851; EC 2.7.8.33, 2.7.8.35]
- rffM (BB2000_3359): putative UDP-N-acetyl-D-mannosaminuronic acid transferase [K02852; EC 2.4.1.180]
- rffT (BB2000_3357): 4-alpha-L-fucosyltransferase [K12582; EC 2.4.1.325]
- BB2000_3198: serine acetyltransferase [K00640; EC 2.3.1.30]
- cysE (BB2000_3197): serine acetyltransferase [K00640; EC 2.3.1.30]
